Carbohydrate-active enzymes of one genome, by CAZy family (locus or protein name [GenBank protein]).
Glycoside Hydrolases (GH) in 72 proteins; GlycosylTransferases (GT) in 134 proteins; Carbohydrate Esterases (CE) in 5 proteins; Carbohydrate-Binding Modules (CBM) in 9 proteins

GH1 (4): AZOBR_p140078 (BglA) [CCD00112.1]; AZOBR_p280124 (Bgla1) [CCD02238.1]; AZOBR_p280134 (Bgla2) [CCD02248.1]; AZOBR_p280136 (Bgla3) [CCD02250.1]
GH2 (3): AZOBR_p270141 [CCD01945.1]; AZOBR_p310252 (fragment) [CCD02510.1]; Sp245p_24105 [AWJ92922.1]
GH3 (2): AZOBR_p120114 (fragment) [CCC99796.1]; AZOBR_p120115 (fragment) (frameshift) [CCC99797.1]
GH4 (1): AZOBR_p280123 (MelA) [CCD02237.1]
GH5 (3): AZOBR_150049 [CCC98631.1]; AZOBR_p1110164 [CCD00695.1]; AZOBR_p470008 [CCD03592.1]
GH10 (2): AZOBR_p1110166 [CCD00697.1]; AZOBR_p310014 [CCD02272.1]
GH12 (1): AZOBR_p440082 [CCD03369.1]
GH13+GH13 (1): AZOBR_100146 [CCC97760.1]
GH13 (7): AZOBR_140106 (TreS) [CCC98376.1]; AZOBR_40417 [CCC97248.1]; AZOBR_p140016 [CCD00050.1]; AZOBR_p280055 [CCD02169.1]; AZOBR_p310298 [CCD02556.1]; Sp245p_15835 [AWJ91321.1]; Sp245p_17925 (TreY) [AWJ91702.1]
GH15 (1): AZOBR_p210150 [CCD01486.1]
GH17 (1): AZOBR_10535 [CCC96748.1]
GH17+GT2 (2): AZOBR_140212 [CCC98482.1]; AZOBR_150118 [CCC98700.1]
GH18 (1): AZOBR_p310284 [CCD02542.1]
GH23 (13): AZOBR_110113 [CCC98139.1]; AZOBR_150069 [CCC98651.1]; AZOBR_200055 [CCC99350.1]; AZOBR_70170 [CCC97534.1]; AZOBR_p110059 [CCC99583.1]; AZOBR_p1120025 [CCD00727.1]; AZOBR_p1150004 [CCD01126.1]; AZOBR_p1170053 [CCD01257.1]; AZOBR_p120014 [CCC99696.1]; AZOBR_p130174 [CCC99986.1]; AZOBR_p150079 [CCD00215.1]; AZOBR_p410070 [CCD03152.1]; AZOBR_p470003 [CCD03587.1]
GH24 (6): AZOBR_20012 [CCC96765.1]; AZOBR_p110158 (fragment) [CCC99682.1]; AZOBR_p1140060 [CCD01045.1]; AZOBR_p120003 [CCC99685.1]; AZOBR_p330034 [CCD02633.1]; AZOBR_p340099 [CCD02861.1]
GH31 (2): AZOBR_p310247 (fragment) [CCD02505.1]; Sp245p_24125 [AWJ92926.1]
GH33 (1): AZOBR_p330018 [CCD02617.1]
GH77 (1): AZOBR_140112 (MalQ) [CCC98382.1]
GH102 (2): AZOBR_10377 [CCC96590.1]; AZOBR_p130117 [CCC99929.1]
GH103 (1): AZOBR_90012 [CCC97605.1]
GH108 (1): AZOBR_200052 [CCC99347.1]
GH133 (1): Sp245p_05065 [AWJ89196.1]
GHnc (8): AZOBR_150085 [CCC98667.1]; AZOBR_p170062 [CCD00306.1]; AZOBR_p310299 [CCD02557.1]; AZOBR_p340017 [CCD02779.1]; AZOBR_p460059 [CCD03548.1]; Sp245p_18555 [AWJ91818.1]; Sp245p_20560 [AWJ92172.1]; Sp245p_26715 [AWJ93454.1]
GT1 (2): AZOBR_10433 [CCC96646.1]; AZOBR_10436 [CCC96649.1]
GT2 (29): AZOBR_110051 [CCC98077.1]; AZOBR_110053 [CCC98079.1]; AZOBR_110066 [CCC98092.1]; AZOBR_140059 [CCC98329.1]; AZOBR_150003 [CCC98585.1]; AZOBR_200183 [CCC99478.1]; AZOBR_40077 [CCC96908.1]; AZOBR_40145 [CCC96976.1]; AZOBR_40146 [CCC96977.1]; AZOBR_40343 [CCC97174.1]; AZOBR_50009 [CCC97285.1]; AZOBR_p1110158 [CCD00689.1]; AZOBR_p1120074 [CCD00776.1]; AZOBR_p1180007 [CCD01306.1]; AZOBR_p210041 [CCD01377.1]; AZOBR_p220119 [CCD01656.1]; AZOBR_p220120 [CCD01657.1]; AZOBR_p230009 (fragment) [CCD01668.1]; AZOBR_p280128 [CCD02242.1]; AZOBR_p310019 [CCD02277.1]; AZOBR_p310022 [CCD02280.1]; AZOBR_p310029 (RcdA) [CCD02287.1]; AZOBR_p310144 [CCD02402.1]; AZOBR_p60021 [CCD03957.1]; AZOBR_p60034 [CCD03970.1]; AZOBR_p60039 [CCD03975.1]; AZOBR_p60084 [CCD04020.1]; AZOBR_p60120 [CCD04056.1]; Sp245p_30180 [AWJ94073.1]
GT2+GT11 (1): AZOBR_p170004 [CCD00248.1]
GT2+GT4 (2): AZOBR_p60031 [CCD03967.1]; AZOBR_p60082 [CCD04018.1]
GT4 (36): AZOBR_100004 [CCC97618.1]; AZOBR_10437 [CCC96650.1]; AZOBR_10439 [CCC96652.1]; AZOBR_110049 (fragment) [CCC98075.1]; AZOBR_140023 [CCC98293.1]; AZOBR_180018 [CCC98948.1]; AZOBR_200027 [CCC99322.1]; AZOBR_40152 [CCC96983.1]; AZOBR_40154 [CCC96985.1]; AZOBR_40155 [CCC96986.1]; AZOBR_70089 [CCC97453.1]; AZOBR_p1110156 [CCD00687.1]; AZOBR_p1110157 [CCD00688.1]; AZOBR_p160006 [CCD00241.1]; AZOBR_p170003 [CCD00247.1]; AZOBR_p170061 [CCD00305.1]; AZOBR_p210044 (WgeD) [CCD01380.1]; AZOBR_p210046 [CCD01382.1]; AZOBR_p210162 [CCD01498.1]; AZOBR_p210174 (fragment) [CCD01510.1]; AZOBR_p210176 [CCD01512.1]; AZOBR_p340024 [CCD02786.1]; AZOBR_p460058 (fragment) [CCD03547.1]; AZOBR_p60003 [CCD03939.1]; AZOBR_p60013 [CCD03949.1]; AZOBR_p60014 (WbpY) [CCD03950.1]; AZOBR_p60029 [CCD03965.1]; AZOBR_p60058 [CCD03994.1]; AZOBR_p60089 [CCD04025.1]; AZOBR_p60090 [CCD04026.1]; AZOBR_p60096 [CCD04032.1]; AZOBR_p60097 [CCD04033.1]; ORF [ABY66548.1]; ORF [ABY66547.1]; Sp245p_13770 [AWJ90782.1]; Sp245p_30750 [AWJ94178.1]
GT4+GT17 (1): AZOBR_p170001 (fragment) [CCD00245.1]
GT4+GT2+GT2 (1): AZOBR_p60002 [CCD03938.1]
GT4+GT4 (2): AZOBR_p60109 (fragment) [CCD04045.1]; ORF [ABY66541.1]
GT4+GT4+GT4 (2): AZOBR_p60125 [CCD04061.1]; AZOBR_p60126 [AIS68791.1]
GT5 (1): AZOBR_10179 (GlgA) [CCC96392.1]
GT7 (1): AZOBR_p1120034 (fragment) [CCD00736.1]
GT9 (6): AZOBR_100043 [CCC97657.1]; AZOBR_p140059 [CCD00093.1]; AZOBR_p410091 [CCD03173.1]; AZOBR_p460041 [CCD03530.1]; AZOBR_p60094 [AWJ93418.1]; Sp245p_27035 (fragment) [AWJ93533.1]
GT10 (1): AZOBR_p1120031 [CCD00733.1]
GT17 (1): AZOBR_p1110014 [CCD00550.1]
GT19 (1): AZOBR_100288 (LpxB) [CCC97902.1]
GT20 (1): AZOBR_70093 (OtsA) [CCC97457.1]
GT26 (5): AZOBR_p1110168 (fragment) [CCD00699.1]; AZOBR_p1120001 (fragment) [CCD00703.1]; AZOBR_p210163 (WecG) [CCD01499.1]; AZOBR_p310011 [CCD02269.1]; AZOBR_p310280 [CCD02538.1]
GT28 (1): Sp245p_04845 (MurG) [AWJ89159.1]
GT30 (2): AZOBR_180020 (KdtA) [CCC98950.1]; Sp245p_05205 [AWJ89222.1]
GT32 (1): AZOBR_150206 [CCC98788.1]
GT35 (2): AZOBR_190015 (GlgP) [CCC99270.1]; AZOBR_p110080 (GlgP) [CCC99604.1]
GT41 (14): AZOBR_100092 [CCC97706.1]; AZOBR_p1120033 [CCD00735.1]; AZOBR_p1130003 (fragment) [CCD00780.1]; AZOBR_p1130004 (fragment) [CCD00781.1]; AZOBR_p1140108 [CCD01093.1]; AZOBR_p1180023 [CCD01322.1]; AZOBR_p130052 [CCC99864.1]; AZOBR_p160005 [CCD00240.1]; AZOBR_p160008 [CCD00243.1]; AZOBR_p230058 [CCD01717.1]; AZOBR_p330108 (fragment) [CCD02707.1]; AZOBR_p460042 [CCD03531.1]; Sp245p_21115 [AWJ92273.1]; Sp245p_32000 [AWJ94482.1]
GT51 (6): AZOBR_170004 [CCC98923.1]; AZOBR_200032 [CCC99327.1]; AZOBR_200155 (fragment) [CCC99450.1]; AZOBR_20023 [CCC96776.1]; AZOBR_p440063 [CCD03350.1]; Sp245p_03155 [AWJ88854.1]
GT83 (1): AZOBR_110068 [CCC98094.1]
GTnc (7): AZOBR_p1160028 [CCD01175.1]; AZOBR_p170007 [CCD00251.1]; AZOBR_p480024 [CCD03709.1]; AZOBR_p60036 [CCD03972.1]; AZOBR_p60119 [CCD04055.1]; Sp245p_11360 [AWJ90342.1]; Sp245p_14400 [AWJ91061.1]
CE4 (3): AZOBR_180046 [CCC98976.1]; AZOBR_200193 [CCC99488.1]; AZOBR_p280138 [CCD02252.1]
CE9 (1): AZOBR_160046 (NagA) [CCC98886.1]
CE11 (1): AZOBR_180110 (LpxC) [CCC99040.1]
CBM48+GH13 (5): AZOBR_140107 (GlgB) [CCC98377.1]; AZOBR_140110 (Glgx1) [CCC98380.1]; AZOBR_190016 (Glgx1) [CCC99271.1]; AZOBR_p1120007 (GlgX) [CCD00709.1]; Sp245p_05060 (TreZ) [AWJ89195.1]
CBM48+GH13+GH77 (1): AZOBR_p140015 [CCD00049.1]
CBM50 (2): AZOBR_150147 [CCC98729.1]; AZOBR_p130036 [CCC99848.1]
CBM50+CBM50 (1): Sp245p_16690 [AWJ91479.1]

Name of this entry: Azospirillum brasilense Sp245.